Organism: Sylvietta virens. Proteins placed by automatic annotation (unreviewed entries).

Sub-pathway: S-adenosylmethioninamine from S-adenosyl-L-methionine
Step 1 of 1: adenosylmethionine decarboxylase (EC 4.1.1.50). Genes: Amd1 (SYLVIR_R14269, A0A7L0L3N3)
  S-adenosyl-L-methionine + H(+) = S-adenosyl 3-(methylsulfanyl)propylamine + CO2 [RHEA:15981]

Pathway: S-adenosylmethioninamine biosynthesis (amine and polyamine biosynthesis) in Sylvietta virens.
